EMBL GEMs Petrimonas mucosa: Histidine metabolism
Organism: Petrimonas mucosa
10 reactions and 9 genes.
The model file names no subsystems; reactions are grouped by the subsystem or pathway that their identifiers have in BiGG, VMH, KEGG or MetaCyc, so a group may be only a fragment of its pathway.

1. Phosphoribosylpyrophosphate synthetase (PRPPS), EC 2.7.6.1
   ATP + Alpha-D-Ribose 5-phosphate <-> AMP + H+ + 5-Phospho-alpha-D-ribose 1-diphosphate  (cytosol)
   Genes: WP_071137125.1

2. ATP phosphoribosyltransferase (ATPPRT), EC 2.4.2.17
   ATP + 5-Phospho-alpha-D-ribose 1-diphosphate -> Diphosphate + 1-(5-Phosphoribosyl)-ATP  (cytosol)
   Genes: WP_071138263.1

3. Phosphoribosyl-ATP pyrophosphatase (PRATPP), EC 3.6.1.31
   H2O + 1-(5-Phosphoribosyl)-ATP -> H+ + Diphosphate + 1-(5-Phosphoribosyl)-AMP  (cytosol)
   Genes: WP_071136899.1 or WP_071136905.1

4. Phosphoribosyl-AMP cyclohydrolase (PRAMPC), EC 3.5.4.19
   H2O + 1-(5-Phosphoribosyl)-AMP -> 1-(5-Phosphoribosyl)-5-[(5-phosphoribosylamino)methylideneamino]imidazole-4-carboxamide  (cytosol)
   Genes: WP_071136899.1 or WP_071136905.1

5. 1-(5-phosphoribosyl)-5-[(5-phosphoribosylamino)methylideneamino)imidazole-4-carboxamide isomerase (PRMICI), EC 5.3.1.16
   1-(5-Phosphoribosyl)-5-[(5-phosphoribosylamino)methylideneamino]imidazole-4-carboxamide <-> 5-[(5-phospho-1-deoxyribulos-1-ylamino)methylideneamino]-1-(5-phosphoribosyl)imidazole-4-carboxamide  (cytosol)
   Genes: WP_071136901.1

6. Imidazole-glycerol-3-phosphate synthase (IG3PS), EC 4.1.3.-
   L-Glutamine + 5-[(5-phospho-1-deoxyribulos-1-ylamino)methylideneamino]-1-(5-phosphoribosyl)imidazole-4-carboxamide -> 5-Amino-1-(5-Phospho-D-ribosyl)imidazole-4-carboxamide + D-erythro-1-(Imidazol-4-yl)glycerol 3-phosphate + L-Glutamate + H+  (cytosol)
   Genes: WP_071136900.1

7. Imidazoleglycerol-phosphate dehydratase (IGPDH), EC 4.2.1.19
   D-erythro-1-(Imidazol-4-yl)glycerol 3-phosphate -> H2O + 3-(Imidazol-4-yl)-2-oxopropyl phosphate  (cytosol)
   Genes: WP_071136903.1

8. Histidinol-phosphate transaminase (HSTPT), EC 2.6.1.9
   L-Glutamate + 3-(Imidazol-4-yl)-2-oxopropyl phosphate -> 2-Oxoglutarate + L-Histidinol phosphate  (cytosol)
   Genes: WP_071136904.1

9. Histidinol-phosphatase (HISTP), EC 3.1.3.15
   H2O + L-Histidinol phosphate -> L-Histidinol + Phosphate  (cytosol)
   Genes: WP_071136903.1 or WP_071137455.1

10. Histidinol dehydrogenase (HISTD), EC 1.1.1.23
   H2O + L-Histidinol + 2 Nicotinamide adenine dinucleotide -> 3 H+ + L-Histidine + 2 Nicotinamide adenine dinucleotide - reduced  (cytosol)
   Genes: WP_071136905.1